Amino sugar and nucleotide sugar metabolism - Xenia sp. Carnegie-2017 (soft corals)
KEGG pathway xen00520
Organism: Xenia sp. Carnegie-2017 (soft corals) (Eukaryotes > Animals > other Eumetazoa > Cnidarians)
Derived from the reference map by orthology, which does not show that the pathway is active here.
Only part of this genome's gene assignments is listed here.
Class: Metabolism > Glycan biosynthesis and metabolism

UDP-GlcNAc biosynthesis, eukaryotes, Fru-6P => UDP-GlcNAc (module M00892, complete in this genome)
Step 1: D-Fructose 6-phosphate => D-Glucosamine 6-phosphate. L-Glutamine + D-Fructose 6-phosphate <=> L-Glutamate + D-Glucosamine 6-phosphate (R00768, EC 2.6.1.16). Catalysed by glutamine---fructose-6-phosphate transaminase (isomerizing): 124453116.
Step 2: D-Glucosamine 6-phosphate => N-Acetyl-D-glucosamine 6-phosphate. Acetyl-CoA + D-Glucosamine 6-phosphate <=> CoA + N-Acetyl-D-glucosamine 6-phosphate (R02058, EC 2.3.1.4). Catalysed by glucosamine-phosphate N-acetyltransferase: 124442747.
Step 3: N-Acetyl-D-glucosamine 6-phosphate <=> N-Acetyl-alpha-D-glucosamine 1-phosphate (R08193, EC 5.4.2.3). Catalysed by phosphoacetylglucosamine mutase: 124449025.
Step 4: N-Acetyl-alpha-D-glucosamine 1-phosphate => UDP-N-acetyl-alpha-D-glucosamine. UTP + N-Acetyl-alpha-D-glucosamine 1-phosphate <=> Diphosphate + UDP-N-acetyl-alpha-D-glucosamine (R00416, EC 2.7.7.23). Catalysed by UDP-N-acetylglucosamine/UDP-N-acetylgalactosamine diphosphorylase: 124453674.

UDP-Glc biosynthesis, Glc => UDP-Glc (module M00549, complete in this genome)
Step 1: alpha-D-Glucose => alpha-D-Glucose 6-phosphate. ATP + alpha-D-Glucose <=> ADP + alpha-D-Glucose 6-phosphate (R01786, EC 2.7.1.1). Catalysed by hexokinase: 124445024.
Step 2: alpha-D-Glucose 6-phosphate <=> D-Glucose 1-phosphate. D-Glucose 1-phosphate <=> alpha-D-Glucose 6-phosphate (R00959, EC 5.4.2.2). Catalysed by phosphoglucomutase: 124440094; phosphoglucomutase / phosphopentomutase: 124445386.
Step 3: D-Glucose 1-phosphate <=> UDP-glucose. UTP + D-Glucose 1-phosphate <=> Diphosphate + UDP-glucose (R00289, EC 2.7.7.9). Catalysed by UTP--glucose-1-phosphate uridylyltransferase: 124442976, 124442984, 124442985.

GDP-Man biosynthesis, Man => GDP-Man (module M01015, complete in this genome)
Step 1: D-Mannose => D-Mannose 6-phosphate. ATP + D-Mannose <=> ADP + D-Mannose 6-phosphate (R01326, EC 2.7.1.1). Catalysed by hexokinase: 124445024.
Step 2: D-Mannose 6-phosphate <=> D-Mannose 1-phosphate (R01818, EC 5.4.2.8). Catalysed by phosphomannomutase: 124457652.
Step 3: D-Mannose 1-phosphate <=> GDP-mannose. GTP + D-Mannose 1-phosphate <=> Diphosphate + GDP-mannose (R00885, EC 2.7.7.13). Catalysed by mannose-1-phosphate guanylyltransferase: 124453604.

UDP-Gal biosynthesis, Gal => UDP-Gal (module M00554, complete in this genome)
Step 1: alpha-D-Galactose => alpha-D-Galactose 1-phosphate. ATP + alpha-D-Galactose <=> ADP + alpha-D-Galactose 1-phosphate (R01092, EC 2.7.1.6). Catalysed by galactokinase: 124449837.
Step 2: alpha-D-Galactose 1-phosphate <=> UDP-alpha-D-galactose. UDP-glucose + alpha-D-Galactose 1-phosphate <=> D-Glucose 1-phosphate + UDP-alpha-D-galactose (R00955, EC 2.7.7.12). Catalysed by UDPglucose--hexose-1-phosphate uridylyltransferase: 124440402.

GDP-L-Fuc biosynthesis, L-Fuc => GDP-L-Fuc (module M01001, complete in this genome)
Step 1: L-Fucose => L-Fucose 1-phosphate. ATP + L-Fucose <=> ADP + L-Fucose 1-phosphate (R03161, EC 2.7.1.52). Catalysed by fucokinase: 124436743.
Step 2: L-Fucose 1-phosphate <=> GDP-L-fucose. GTP + L-Fucose 1-phosphate <=> Diphosphate + GDP-L-fucose (R01951, EC 2.7.7.30). Catalysed by fucose-1-phosphate guanylyltransferase: 124441826.

UDP-Xyl/L-Ara biosynthesis, UDP-Glc => UDP-Xyl => UDP-L-Ala (module M00997, partly present)
Step 1: UDP-glucose => UDP-glucuronate. UDP-glucose + H2O + 2 NAD+ <=> UDP-glucuronate + 2 NADH + 2 H+ (R00286, EC 1.1.1.22). Catalysed by UDPglucose 6-dehydrogenase: 124444123.
Step 2: UDP-glucuronate => UDP-D-xylose. UDP-glucuronate <=> UDP-D-xylose + CO2 (R01384, EC 4.1.1.35). Catalysed by UDP-glucuronate decarboxylase: 124446810.
Step 3: UDP-D-xylose <=> UDP-L-arabinose. Reaction R01473.

Further reactions
  UDP-N-acetyl-3-(1-carboxyvinyl)-D-glucosamine => UDP-N-acetylmuramate. UDP-N-acetylmuramate + NAD+ <=> UDP-N-acetyl-3-(1-carboxyvinyl)-D-glucosamine + NADH + H+ (R03191, EC 1.3.1.98). Catalysed by UDP-N-acetylmuramate dehydrogenase: 124451881.
  UDP-N-acetyl-3-(1-carboxyvinyl)-D-glucosamine => UDP-N-acetylmuramate. UDP-N-acetylmuramate + NADP+ <=> UDP-N-acetyl-3-(1-carboxyvinyl)-D-glucosamine + NADPH + H+ (R03192, EC 1.3.1.98). Catalysed by UDP-N-acetylmuramate dehydrogenase: 124451881.
  N-Acetyl-alpha-D-galactosamine 1-phosphate <=> UDP-N-acetyl-D-galactosamine. UTP + N-Acetyl-alpha-D-galactosamine 1-phosphate <=> Diphosphate + UDP-N-acetyl-D-galactosamine (R10183, EC 2.7.7.83). Catalysed by UDP-N-acetylglucosamine/UDP-N-acetylgalactosamine diphosphorylase: 124453674.
  N-Acetyl-D-glucosamine => N-Acetyl-D-glucosamine 6-phosphate. ATP + N-Acetyl-D-glucosamine <=> ADP + N-Acetyl-D-glucosamine 6-phosphate (R01201, EC 2.7.1.59). Catalysed by N-acetylglucosamine kinase: 124436823.
  D-Fructose 6-phosphate <=> D-Mannose 6-phosphate. D-Mannose 6-phosphate <=> D-Fructose 6-phosphate (R00772, EC 5.3.1.8). Catalysed by mannose-6-phosphate isomerase: 124446133.
  UDP-glucose <=> UDP-alpha-D-galactose (R00291, EC 5.1.3.2). Catalysed by UDP-glucose 4-epimerase: 124443980.
  D-Glucuronate => D-Glucuronate 1-phosphate. ATP + D-Glucuronate <=> ADP + D-Glucuronate 1-phosphate (R01476, EC 2.7.1.43). Catalysed by glucuronokinase: 124447545.
  D-Glucosamine 6-phosphate => D-Fructose 6-phosphate. D-Glucosamine 6-phosphate + H2O <=> D-Fructose 6-phosphate + Ammonia (R00765, EC 3.5.99.6). Catalysed by glucosamine-6-phosphate deaminase: 124446042.
  UDP-N-acetyl-alpha-D-glucosamine => Chitin. UDP-N-acetyl-alpha-D-glucosamine + Chitin <=> UDP + Chitin (R02335, EC 2.4.1.16). Catalysed by chitin synthase: 124450504.
  Chitin => N-Acetyl-D-glucosamine. Chitin + H2O <=> N-Acetyl-D-glucosamine + Chitin (R01206, EC 3.2.1.14). Catalysed by chitinase: 124450643.
  N-Acetyl-D-glucosamine 6-phosphate => D-Glucosamine 6-phosphate. N-Acetyl-D-glucosamine 6-phosphate + H2O <=> D-Glucosamine 6-phosphate + Acetate (R02059, EC 3.5.1.25). Catalysed by N-acetylglucosamine-6-phosphate deacetylase: 124451383.
  D-Glucosamine => D-Glucosamine 6-phosphate. ATP + D-Glucosamine <=> ADP + D-Glucosamine 6-phosphate (R01961, EC 2.7.1.1). Catalysed by hexokinase: 124445024.
  Chitin => Chitobiose. Chitin + H2O <=> Chitobiose + Chitin (R02334, EC 3.2.1.14). Catalysed by chitinase: 124450643.
  Chitobiose => N-Acetyl-D-glucosamine. Chitobiose + H2O <=> 2 N-Acetyl-D-glucosamine (R00022, EC 3.2.1.52). Catalysed by hexosaminidase: 124446129.
  alpha-D-Glucose 6-phosphate <=> beta-D-Fructose 6-phosphate (R02740, EC 5.3.1.9). Catalysed by glucose-6-phosphate isomerase: 124436373.
  alpha-D-Glucose 6-phosphate <=> D-Fructose 6-phosphate (R13199, EC 5.3.1.9). Catalysed by glucose-6-phosphate isomerase: 124436373.
  D-Fructose => D-Fructose 6-phosphate. ATP + D-Fructose <=> ADP + D-Fructose 6-phosphate (R00760, EC 2.7.1.1, 2.7.1.4). Catalysed by hexokinase: 124445024; fructokinase: 124444644.
  N-Acetyl-D-galactosamine => N-Acetyl-alpha-D-galactosamine 1-phosphate. N-Acetyl-D-galactosamine + ATP <=> N-Acetyl-alpha-D-galactosamine 1-phosphate + ADP (R08967, EC 2.7.1.157). Catalysed by N-acetylgalactosamine kinase: 124457487.

Modules complete in this genome
  UDP-Glc biosynthesis, Glc => UDP-Glc (M00549)
  UDP-Gal biosynthesis, Gal => UDP-Gal (M00554)
  UDP-GlcNAc biosynthesis, eukaryotes, Fru-6P => UDP-GlcNAc (M00892)
  UDP-GlcNAc biosynthesis, GlcNAc => UDP-GlcNAc (M01003)
  GDP-Man biosynthesis, Man => GDP-Man (M01015)
  GDP-L-Fuc biosynthesis, L-Fuc => GDP-L-Fuc (M01001)
  GDP-Man biosynthesis, Fru-6P => GDP-Man (M01000)
